ApoE and miR-146 in inflammation and atherosclerosis
Pan troglodytes pathway, WikiPathways WP3926
This pathway was inferred from Mus musculus pathway "ApoE and miR-146 in inflammation and atherosclerosis", WP3592 revision 89801, with a 90.0% conversion rate.
Classified as: macrophage; monocyte; disease pathway; atherosclerosis

Apolipoprotein E (ApoE) enhances purine-rich PU-box-binding protein 1 (PU.1)-dependent miR-146a transcription to suppress nuclear factor-κB (NF-κB)-driven monocyte and macrophage activation and thereby inflammation and atherosclerosis.

Environmental ligands of toll-like receptors (TLRs), including lipopolysaccharide (LPS) and oxidized low-density lipoprotein (oxLDL), caused by hyperlipidemia provoke inflammatory signaling in monocytes and macrophages resulting in NF-κB activation. Gene transcription from NF-κB activity results in the production of inflammatory mediators, including proatherogenic cytokines. It also results in the production of primary miR-146a (pri-miR-146a) that is subsequently processed into mature miR-146a that silences the expression of key TLR-adaptor molecules interleukin-1 receptor-associated kinase 1 (IRAK1) and TNF receptor-associated factor 6 (TRAF6). The production of miR-146a thereby serves as a regulatory feedback loop to suppress NF-κB activity and resolve inflammation. Findings from our study identified that cellular apoE expression contributes to amplify this regulatory feedback loop by increasing PU.1-dependent transcription of pri-miR-146a and thereby mature miR-146a production.

Proteins on this pathway have targeted assays available via the CPTAC Assay Portal.

How the pathway is wired (the order is not curated; it follows the arrows of the diagram):
1. Lipopolysaccharide binds TLR4
2. TLR4 binds (IRAK1, TRAF6)
3. (IRAK1, TRAF6) -> RELA {P}
4. ox-LDL binds TLR2
5. TLR2 binds (IRAK1, TRAF6)
6. HDL -> HDL (promoted by APOE; PMID 30101215)
7. APOE -> SPI1
8. SPI1 drives transcription or translation of pri-miR-146a
9. pri-miR-146a => pre-miR-146a [nucleus]
10. pre-miR-146a [nucleus] => pre-miR-146a
11. pre-miR-146a => MIR146A
12. MIR146A -| (IRAK1, TRAF6)
13. (NFKB2, RELA {P}) => (RELA {P}, NFKB2)
14. (RELA {P}, NFKB2) drives transcription or translation of Cytokine genes [nucleus]
15. (RELA {P}, NFKB2) drives transcription or translation of pri-miR-146a
16. Cytokine genes [nucleus] -> Monocyte and macrophage activation [nucleus]

Members (9): NFKB2, APOE, RELA, MIR146A, SPI1, IRAK1, TLR4, TRAF6, TLR2

Compounds: Lipopolysaccharide, HDL, ox-LDL

Diagram labels: Nucleus
References:
- Raffai RL (2018) MicroRNA-146a& hematopoiesis: friend or foe in atherosclerosis. Noncoding RNA Investig. PMID 30101215
- Li K et al. (2015) Apolipoprotein E enhances microRNA-146a in monocytes and macrophages to suppress nuclear factor-κB-driven inflammation and atherosclerosis. Circ Res. PMID 25904598